Gut microbiome atlas model msp_1541: Glycolysis / Gluconeogenesis
Organism: unclassified Lachnospiraceae (metagenomic species pangenome msp_1541)
21 reactions.
The model file names no subsystems; reactions are grouped by the subsystem or pathway that their identifiers have in BiGG, VMH, KEGG or MetaCyc, so a group may be only a fragment of its pathway.

- ATP + Oxaloacetate + H+ → ADP + CO2 + Phosphoenolpyruvate in the cytosol. ATP:oxaloacetate carboxy-lyase (transphosphorylating) (EC 4.1.1.49), no gene assigned.
- ADP + Phosphoenolpyruvate → ATP + Pyruvate in the cytosol. ATP:pyruvate O2-phosphotransferase (EC 2.7.1.40), no gene assigned.
- Pyruvate + TPP + H+ → CO2 + 2-Hydroxyethyl-ThPP in the cytosol. pyruvate:thiamin diphosphate acetaldehydetransferase (EC 1.2.4.1, 2.2.1.6, 4.1.1.1), no gene assigned.
- CoA + Pyruvate + 2 Oxidizedferredoxin → CO2 + Acetyl-CoA + 2 H+ + 2 Reducedferredoxin in the cytosol. pyruvate:ferredoxin 2-oxidoreductase (CoA-acetylating) (EC 1.2.7.1), no gene assigned.
- Acetyl-CoA + Dihydrolipoamide ⇌ CoA + S-Acetyldihydrolipoamide in the cytosol. acetyl-CoA:enzyme N6-(dihydrolipoyl)lysine S-acetyltransferase (EC 2.3.1.12), no gene assigned.
- 2-Phospho-D-glycerate ⇌ H2O + Phosphoenolpyruvate in the cytosol. 2-Phospho-D-glycerate hydro-lyase (EC 4.2.1.11), no gene assigned.
- NADP + Ethanol ⇌ NADPH + H+ + Acetaldehyde in the cytosol. Ethanol:NADP+ oxidoreductase (EC 1.1.1.2, 1.1.1.71), no gene assigned.
- H2O + NAD + Acetaldehyde → NADH + Acetate + 2 H+ in the cytosol. Acetaldehyde:NAD+ oxidoreductase (EC 1.2.1.3, 1.2.1.5), no gene assigned.
- NAD + Ethanol ⇌ NADH + H+ + Acetaldehyde in the cytosol. Ethanol:NAD+ oxidoreductase (EC 1.1.1.1, 1.1.1.71), no gene assigned.
- Glucose-1-phosphate ⇌ D-glucose-6-phosphate in the cytosol. alpha-D-Glucose 1-phosphate 1,6-phosphomutase (EC 5.4.2.2, 5.4.2.5), no gene assigned.
- D-glucose-6-phosphate ⇌ beta-D-Glucose 6-phosphate in the cytosol. alpha-D-Glucose 6-phosphate ketol-isomerase (EC 5.1.3.15, 5.3.1.9), no gene assigned.
- beta-D-Glucose 6-phosphate ⇌ D-fructose-6-phosphate in the cytosol. beta-D-Glucose 6-phosphate ketol-isomerase (EC 5.3.1.9), no gene assigned.
- Glyceraldehyde3-phosphate ⇌ Glycerone-phosphate in the cytosol. D-Glyceraldehyde-3-phosphate ketol-isomerase (EC 5.3.1.1), no gene assigned.
- H2O + NADP + Glyceraldehyde3-phosphate → NADPH + 2 H+ + 3-Phosphoglycerate in the cytosol. D-glyceraldehyde 3-phosphate:NADP+ oxidoreductase (EC 1.2.1.9), no gene assigned.
- 2-Phospho-D-glycerate ⇌ 3-Phosphoglycerate in the cytosol. 2-Phospho-D-glycerate 2,3-phosphomutase (EC 5.4.2.1, 5.4.2.4), no gene assigned.
- NAD + Phosphate + Glyceraldehyde3-phosphate ⇌ NADH + 1,3-Bisphospho-D-glycerate in the cytosol. D-Glyceraldehyde-3-phosphate:NAD+ oxidoreductase(phosphorylating) (EC 1.2.1.12, 1.2.1.13, 1.2.1.59), no gene assigned.
- ADP + 1,3-Bisphospho-D-glycerate → ATP + H+ + 3-Phosphoglycerate in the cytosol. ATP:3-phospho-D-glycerate 1-phosphotransferase (EC 2.7.2.3), no gene assigned.
- D-Glucose ⇌ beta-D-Glucose in the cytosol. alpha-D-Glucose 1-epimerase (EC 5.1.3.3), no gene assigned.
- ATP + beta-D-Glucose → ADP + beta-D-Glucose 6-phosphate in the cytosol. ATP:D-glucose 6-phosphotransferase (EC 2.7.1.1, 2.7.1.2), no gene assigned.
- H2O + Arbutin-6P → Quinol + beta-D-Glucose 6-phosphate in the cytosol. Arbutin 6-phosphate glucohydrolase (EC 3.2.1.86), no gene assigned.
- H2O + Salicin-6P → beta-D-Glucose 6-phosphate + Saligenin in the cytosol. Salicin 6-phosphate glucohydrolase (EC 3.2.1.86), no gene assigned.